Vancomycin resistance - Bacillus pumilus SAFR-032
KEGG pathway bpu01502
Organism: Bacillus pumilus SAFR-032 (Prokaryotes > Bacteria > Bacilli > Bacillus)
The steps and any description are KEGG's general ones. This genome's genes are matched to them by orthology.
Class: Human Diseases > Drug resistance: antimicrobial

Vancomycin (VCM) is a glycopeptide antibiotic agent that inhibits the synthesis of peptidolgycan in the production of bacterial cell walls. It is active in most Gram-positive bacteria and acts by binding to the D-Ala-D-Ala C-terminus of pentapeptide, thus blocking the addition of subunits to the peptidoglycan backbone. The resistance to VCM was first described among enterococci in the late 1980s in Europe. Subsequently, vancomycin-resistant enteococci (VRE) have been observed in many countries. The genes encoding resistance are carried on plasmids that can tranfer themselves from cell to cell and on tranponsons that can jump from plamids to the chromosome. Up to now, at least six resistance operon types are characterized, namely VanA, VanB, VanC, VanD, VanE and VanG. The VanA and VanB operons are detected on plasmids or in the chromosome, whereas the rest are found in the chromosome. In addition, Streptomyces, which is non-pathogenic, non-glycopeptide-producing actinomycete, also shows high-level resistance to VCM. In Streptomyces, novel genes (vanK and vanJ) are characterized with no counterparts found in the resistance clusters of pathogenic bacteria. The expression of vancomycin resistance pathway is induced by the VanS-VanR two component system, and D-Ala-D-Lac or D-Ala-D-Ser dipsipeptides are formed in place of D-Ala-D-Ala dipeptide. Thus, VCM cannot bind to pentadepsipeptide[D-Lac] or pentadepsipeptide[D-Ser]. The D-Ala-D-Lac variation shows high levels of resistance to VCM, especially in VanA type, wheras the D-Ala-D-Ser variation shows low levels of resistance. The modified pepidoglycan can interact with cross-linking enzymes (PBPs), thus cell wall is successfully formed.

Genes:
- ddl (BPUM_0427): D-alanine--D-alanine ligase [K01921; EC 6.3.2.4]
- BPUM_0437: alanine racemase [K01775; EC 5.1.1.1]
- BPUM_1146: alanine racemase [K01775; EC 5.1.1.1]
- BPUM_0428: UDP-N-acetylmuramoyl-tripeptide--D-alanyl-D-alanine ligase [K01929; EC 6.3.2.10]
- BPUM_1412: phospho-N-acetylmuramoyl-pentapeptide-transferase [K01000; EC 2.7.8.13]
- BPUM_1415: UDP-diphospho-muramoylpentapeptide beta-N-acetylglucosaminyltransferase [K02563; EC 2.4.1.227]
- BPUM_1883: peptidase M15 [K07260; EC 3.4.17.14]
